Pathway: Nitrotoluene degradation - Moritella viscosa
KEGG pathway mvs00633
Organism: Moritella viscosa (Prokaryotes > Bacteria > other Gammaproteobacteria > Moritella)
Genes are placed on KEGG's reference pathway by orthology. The organism may not use every step.
Class: Metabolism > Xenobiotics biodegradation and metabolism

## Reactions
  Trinitrotoluene => 4-Hydroxylamino-2,6-dinitrotoluene. Trinitrotoluene + 2 NADPH + 2 H+ <=> 4-Hydroxylamino-2,6-dinitrotoluene + 2 NADP+ + H2O (R08014, EC 1.-.-.-). Catalysed by N-ethylmaleimide reductase: nemA (MVIS_0377), MVIS_0837, MVIS_2199.
  Trinitrotoluene => 4-Hydroxylamino-2,6-dinitrotoluene. Trinitrotoluene + 2 NADH + 2 H+ <=> 4-Hydroxylamino-2,6-dinitrotoluene + 2 NAD+ + H2O (R08017, EC 1.-.-.-). Catalysed by N-ethylmaleimide reductase: nemA, MVIS_0837, MVIS_2199.
  Trinitrotoluene => 2-Hydroxylamino-4,6-dinitrotoluene. Trinitrotoluene + 2 NADH + 2 H+ <=> 2-Hydroxylamino-4,6-dinitrotoluene + 2 NAD+ + H2O (R08042, EC 1.-.-.-). Catalysed by N-ethylmaleimide reductase: nemA, MVIS_0837, MVIS_2199.
